Organism: Vreelandella zhuhanensis. Proteins placed by automatic annotation (unreviewed entries).

Sub-pathway: acetyl-CoA from acetate
Step 1 of 2: acetate kinase (EC 2.7.2.1). Genes: ackA (GPM19_00695, A0A7X3GXI9)
  acetate + ATP = acetyl phosphate + ADP [RHEA:11352]

Not placed at a step:
Other members. Genes: GPM19_02570 (A0A7X3GY84)

Pathway: acetyl-CoA biosynthesis (metabolic intermediate biosynthesis) in Vreelandella zhuhanensis.
